Organism: Phocaeicola coprocola. Proteins placed by automatic annotation (unreviewed entries).

Sub-pathway: glycine from L-serine
Step 1 of 1: glycine hydroxymethyltransferase (EC 2.1.2.1). Genes: glyA (DWY20_05700, A0A412GSX1)
  (6R)-5,10-methylene-5,6,7,8-tetrahydrofolate + glycine + H2O = (6S)-5,6,7,8-tetrahydrofolate + L-serine [RHEA:15481]

Pathway: glycine biosynthesis (amino-acid biosynthesis) in Phocaeicola coprocola.
